Protein glycosylation in Sphingomonas suaedae

Class: Protein modification. Proteins placed by automatic annotation (unreviewed entries).

Other members. Genes: FPZ54_10195 (A0A518RFY5)
